MapMan bin: Protein translocation > mitochondrion > inner mitochondrion membrane TIM22 insertion system > component Tim8
Species: Vaccinium macrocarpon
Database: MapMan bin assignment (PLAZA 5.0)
Identifier: 23.2.4.2
Parent bin: Protein translocation > mitochondrion > inner mitochondrion membrane TIM22 insertion system

Genes assigned to this bin (1):
- vmacro16739
